L-threonine biosynthesis in Pseudodesulfovibrio cashew

Class: Amino-acid biosynthesis. Proteins placed by automatic annotation (unreviewed entries).

Sub-pathway: L-threonine from L-aspartate
Step 1 of 5: aspartate kinase (EC 2.7.2.4). Genes: GM415_14375 (A0A6I6JGG4)
  L-aspartate + ATP = 4-phospho-L-aspartate + ADP [RHEA:23776]
Step 2 of 5: aspartate-semialdehyde dehydrogenase (EC 1.2.1.11). Genes: asd (GM415_12755, A0A6I6JII8)
  L-aspartate 4-semialdehyde + phosphate + NADP(+) = 4-phospho-L-aspartate + NADPH + H(+) [RHEA:24284]
Step 3 of 5: homoserine dehydrogenase (EC 1.1.1.3). Genes: GM415_13490 (A0A6I6JJG0)
  L-homoserine + NADP(+) = L-aspartate 4-semialdehyde + NADPH + H(+) [RHEA:15761]
